L-methionine biosynthesis via de novo pathway in Sinorhizobium medicae WSM419

Class: Amino-acid biosynthesis. Proteins placed by automatic annotation (unreviewed entries).

Sub-pathway: L-homocysteine from O-succinyl-L-homoserine
Step 1 of 1. Genes: metZ (Smed_0133, A6U5R3)
  O-succinyl-L-homoserine + hydrogen sulfide = L-homocysteine + succinate [RHEA:27826]

Sub-pathway: L-homoserine from L-aspartate
Step 1 of 3: aspartate kinase (EC 2.7.2.4). Genes: Smed_2504 (A6UCF4)
  L-aspartate + ATP = 4-phospho-L-aspartate + ADP [RHEA:23776]
Step 2 of 3: aspartate-semialdehyde dehydrogenase (EC 1.2.1.11). Genes: asd (Smed_3182, A6UEC6)
  L-aspartate 4-semialdehyde + phosphate + NADP(+) = 4-phospho-L-aspartate + NADPH + H(+) [RHEA:24284]

Sub-pathway: L-methionine from L-homocysteine (MetH route)
Step 1 of 1: methionine synthase (EC 2.1.1.13). Genes: Smed_2870 (A6UDH0)
  (6S)-5-methyl-5,6,7,8-tetrahydrofolate + L-homocysteine = (6S)-5,6,7,8-tetrahydrofolate + L-methionine [RHEA:11172]

Sub-pathway: O-acetyl-L-homoserine from L-homoserine
Step 1 of 1: homoserine O-acetyltransferase (EC 2.3.1.31). Genes: metAA (Smed_3030, A6UDX7)
  L-homoserine + acetyl-CoA = O-acetyl-L-homoserine + CoA [RHEA:13701]

Not placed at a step:
Other members. Genes: Smed_1453 (A6U9G8)
